Minicystis-rosea (paromita98/RECONSTRUCTION-OF-GENOME-SCALE-METABOLIC-MODEL): dipicolinate biosynthesis
Organism: Minicystis rosea
3 reactions and 4 genes.

- ATP + L-Aspartate <-> ADP + 4-Phospho-L-aspartate in the cytosol. ATP:L-aspartate 4-phosphotransferase (EC 2.7.2.4), encoded by NZ_CP016211_1_12417409_12418599 or NZ_CP016211_1_13410437_13409253.
- Phosphate + NADP + L-Aspartate4-semialdehyde <-> H+ + NADPH + 4-Phospho-L-aspartate in the cytosol. L-Aspartate-4-semialdehyde:NADP+ oxidoreductase (phosphorylating) (EC 1.2.1.11), encoded by NZ_CP016211_1_3671953_3672906.
- Pyruvate + L-Aspartate4-semialdehyde -> H+ + H2O + (2S,4S)-4-Hydroxy-2,3,4,5-tetrahydrodipicolinate in the cytosol. L-Aspartate-4-semialdehyde hydro-lyase (adding pyruvate and cyclizing) (EC 4.3.3.7, 4.2.1.52), encoded by NZ_CP016211_1_11414777_11413920.